(R)-pantothenate biosynthesis in Legionella fallonii LLAP-10

Class: Cofactor biosynthesis. Proteins placed by automatic annotation (unreviewed entries).

Sub-pathway: (R)-pantoate from 3-methyl-2-oxobutanoate
Step 1 of 2: 3-methyl-2-oxobutanoate hydroxymethyltransferase (EC 2.1.2.11). Genes: panB (LFA_0413, A0A098G1M6)
  (6R)-5,10-methylene-5,6,7,8-tetrahydrofolate + 3-methyl-2-oxobutanoate + H2O = 2-dehydropantoate + (6S)-5,6,7,8-tetrahydrofolate [RHEA:11824]

Sub-pathway: beta-alanine from L-aspartate
Step 1 of 1: aspartate 1-decarboxylase (EC 4.1.1.11). Genes: panD (LFA_3699, A0A098G946)
  L-aspartate + H(+) = beta-alanine + CO2 [RHEA:19497]

Sub-pathway: (R)-pantothenate from (R)-pantoate and beta-alanine
Step 1 of 1: pantoate--beta-alanine ligase (AMP-forming) (EC 6.3.2.1). Genes: panC (LFA_0412, A0A098G082)
  (R)-pantoate + beta-alanine + ATP = (R)-pantothenate + AMP + diphosphate + H(+) [RHEA:10912]
